One subsystem of Merdicola_faecigallinarum_corn_gapFilled_adapted (ParkinsonLab/Chicken_microbiome), a genome-scale metabolic model of Candidatus Merdicola faecigallinarum: 4 reactions and 1 gene.

1. Plastoquinol:oxidized-plastocyanin oxidoreductase, EC 7.1.1.6, 1.10.9.1
   Plastoquinol-1 + 2 Oxidized plastocyanin => 2 H+ + 2 Reduced plastocyanin + Plastoquinone-1  (cytosol)
   Genes: k141_166_14205_12712

2. Plastoquinol:oxidized-plastocyanin oxidoreductase, EC 7.1.1.6, 1.10.9.1
   2 Oxidized plastocyanin + Plastoquinol-9 => 2 H+ + 2 Reduced plastocyanin + Plastoquinone A  (cytosol)
   Genes: k141_166_14205_12712

3. plastoquinol-plastocyanin reductase, EC 7.1.1.6, 1.10.9.1
   2 H+ [cytosol] + 2 Oxidized-Plastocyanins [cytosol] + (all-E)-2,3-dimethyl-5-(3,7,11,15,19,23,27,31,35-nonamethyl-2,6,10,14,18,22,26,30,34-hexatricontanonaenyl)-1,4-benzenediol [cytosol] => 4 H+ [extracellular space] + (all-E)-2,3-dimethyl-5-(3,7,11,15,19,23,27,31,35-nonamethyl-2,6,10,14,18,22,26,30,34-hexatricontanonaenyl)-2,5-cyclohexadiene-1-4-dione [cytosol] + 2 Plastocyanin-Reduced [cytosol]
   Genes: k141_166_14205_12712

4. plastoquinol-plastocyanin reductase, EC 7.1.1.6, 1.10.9.1
   2 Oxidized-Plastocyanins + plastoquinol A => 4 H+ + Plastoquinone A + 2 Plastocyanin-Reduced  (cytosol)
   Genes: k141_166_14205_12712

Subsystem: succinate to chytochrome c oxidase via cytochrome c6